Phytohormone action > jasmonic acid > conjugation and degradation > jasmonoyl-amino acid carboxylase
Vanilla planifolia, MapMan bin assignment (PLAZA 5.0)

Identifier: 11.7.3.3
Parent bin: Phytohormone action > jasmonic acid > conjugation and degradation

Genes assigned to this bin (4):
HPP92_001110, HPP92_007820, HPP92_023005, HPP92_023006
